# Fatty acid degradation - Enterobacter chuandaensis
KEGG pathway echu00071
Organism: Enterobacter chuandaensis (Prokaryotes > Bacteria > Enterobacteria > Enterobacter)
Projected from a reference pathway through KEGG orthologs, so not all of it need apply to this organism.
Only part of this genome's gene assignments is listed here.
Class: Metabolism > Lipid metabolism

## beta-Oxidation (module M00087, complete in this genome)
(1) Palmitoyl-CoA => trans-Hexadec-2-enoyl-CoA. Palmitoyl-CoA + FAD <=> trans-Hexadec-2-enoyl-CoA + FADH2 (R01279, EC 1.3.99.-). Catalysed by acyl-CoA dehydrogenase: fadE (RQP59_04820).
(2) trans-Hexadec-2-enoyl-CoA <=> (S)-3-Hydroxyhexadecanoyl-CoA. (S)-3-Hydroxyhexadecanoyl-CoA <=> trans-Hexadec-2-enoyl-CoA + H2O (R04738, EC 4.2.1.17). Catalysed by enoyl-CoA hydratase: paaF (RQP59_13575); 3-hydroxyacyl-CoA dehydrogenase / enoyl-CoA hydratase / 3-hydroxybutyryl-CoA epimerase: fadJ (RQP59_16800); 3-hydroxyacyl-CoA dehydrogenase / enoyl-CoA hydratase / 3-hydroxybutyryl-CoA epimerase / enoyl-CoA isomerase: fadB (RQP59_22605).
(3) (S)-3-Hydroxyhexadecanoyl-CoA <=> 3-Oxopalmitoyl-CoA. (S)-3-Hydroxyhexadecanoyl-CoA + NAD+ <=> 3-Oxopalmitoyl-CoA + NADH + H+ (R04737, EC 1.1.1.35). Catalysed by 3-hydroxyacyl-CoA dehydrogenase / enoyl-CoA hydratase / 3-hydroxybutyryl-CoA epimerase: fadJ; 3-hydroxyacyl-CoA dehydrogenase / enoyl-CoA hydratase / 3-hydroxybutyryl-CoA epimerase / enoyl-CoA isomerase: fadB.
(4) 3-Oxopalmitoyl-CoA <=> Tetradecanoyl-CoA + Acetyl-CoA. Tetradecanoyl-CoA + Acetyl-CoA <=> CoA + 3-Oxopalmitoyl-CoA (R03991, EC 2.3.1.16). Catalysed by acetyl-CoA acyltransferase: fadI (RQP59_16805), fadA (RQP59_22610).
(5) Tetradecanoyl-CoA => trans-Tetradec-2-enoyl-CoA. Tetradecanoyl-CoA + FAD <=> trans-Tetradec-2-enoyl-CoA + FADH2 (R03990, EC 1.3.99.-). Catalysed by acyl-CoA dehydrogenase: fadE.
(6) trans-Tetradec-2-enoyl-CoA <=> (S)-3-Hydroxytetradecanoyl-CoA. (S)-3-Hydroxytetradecanoyl-CoA <=> trans-Tetradec-2-enoyl-CoA + H2O (R04740, EC 4.2.1.17). Catalysed by enoyl-CoA hydratase: paaF; 3-hydroxyacyl-CoA dehydrogenase / enoyl-CoA hydratase / 3-hydroxybutyryl-CoA epimerase: fadJ; 3-hydroxyacyl-CoA dehydrogenase / enoyl-CoA hydratase / 3-hydroxybutyryl-CoA epimerase / enoyl-CoA isomerase: fadB.
(7) (S)-3-Hydroxytetradecanoyl-CoA <=> 3-Oxotetradecanoyl-CoA. (S)-3-Hydroxytetradecanoyl-CoA + NAD+ <=> 3-Oxotetradecanoyl-CoA + NADH (R04739, EC 1.1.1.35). Catalysed by 3-hydroxyacyl-CoA dehydrogenase / enoyl-CoA hydratase / 3-hydroxybutyryl-CoA epimerase: fadJ; 3-hydroxyacyl-CoA dehydrogenase / enoyl-CoA hydratase / 3-hydroxybutyryl-CoA epimerase / enoyl-CoA isomerase: fadB.
(8) 3-Oxotetradecanoyl-CoA <=> Lauroyl-CoA + Acetyl-CoA. Lauroyl-CoA + Acetyl-CoA <=> CoA + 3-Oxotetradecanoyl-CoA (R03858, EC 2.3.1.16). Catalysed by acetyl-CoA acyltransferase: fadI, fadA.
(9) Lauroyl-CoA => 2-trans-Dodecenoyl-CoA. Lauroyl-CoA + FAD <=> 2-trans-Dodecenoyl-CoA + FADH2 (R03857, EC 1.3.99.-). Catalysed by acyl-CoA dehydrogenase: fadE.
(10) 2-trans-Dodecenoyl-CoA <=> (S)-3-Hydroxydodecanoyl-CoA. (S)-3-Hydroxydodecanoyl-CoA <=> 2-trans-Dodecenoyl-CoA + H2O (R04170, EC 4.2.1.17). Catalysed by enoyl-CoA hydratase: paaF; 3-hydroxyacyl-CoA dehydrogenase / enoyl-CoA hydratase / 3-hydroxybutyryl-CoA epimerase: fadJ; 3-hydroxyacyl-CoA dehydrogenase / enoyl-CoA hydratase / 3-hydroxybutyryl-CoA epimerase / enoyl-CoA isomerase: fadB.
(11) (S)-3-Hydroxydodecanoyl-CoA <=> 3-Oxododecanoyl-CoA. (S)-3-Hydroxydodecanoyl-CoA + NAD+ <=> 3-Oxododecanoyl-CoA + NADH + H+ (R04741, EC 1.1.1.35). Catalysed by 3-hydroxyacyl-CoA dehydrogenase / enoyl-CoA hydratase / 3-hydroxybutyryl-CoA epimerase: fadJ; 3-hydroxyacyl-CoA dehydrogenase / enoyl-CoA hydratase / 3-hydroxybutyryl-CoA epimerase / enoyl-CoA isomerase: fadB.
(12) 3-Oxododecanoyl-CoA <=> Decanoyl-CoA + Acetyl-CoA. Decanoyl-CoA + Acetyl-CoA <=> CoA + 3-Oxododecanoyl-CoA (R04742, EC 2.3.1.16). Catalysed by acetyl-CoA acyltransferase: fadI, fadA.
(13) Decanoyl-CoA => trans-Dec-2-enoyl-CoA. Decanoyl-CoA + FAD <=> trans-Dec-2-enoyl-CoA + FADH2 (R04754, EC 1.3.99.-). Catalysed by acyl-CoA dehydrogenase: fadE.
(14) trans-Dec-2-enoyl-CoA <=> (S)-Hydroxydecanoyl-CoA. (S)-Hydroxydecanoyl-CoA <=> trans-Dec-2-enoyl-CoA + H2O (R04744, EC 4.2.1.17). Catalysed by enoyl-CoA hydratase: paaF; 3-hydroxyacyl-CoA dehydrogenase / enoyl-CoA hydratase / 3-hydroxybutyryl-CoA epimerase: fadJ; 3-hydroxyacyl-CoA dehydrogenase / enoyl-CoA hydratase / 3-hydroxybutyryl-CoA epimerase / enoyl-CoA isomerase: fadB.
(15) (S)-Hydroxydecanoyl-CoA <=> 3-Oxodecanoyl-CoA. Reaction R04743.
(16) 3-Oxodecanoyl-CoA <=> Octanoyl-CoA + Acetyl-CoA. Octanoyl-CoA + Acetyl-CoA <=> CoA + 3-Oxodecanoyl-CoA (R03778, EC 2.3.1.16). Catalysed by acetyl-CoA acyltransferase: fadI, fadA.
(17) Octanoyl-CoA => trans-Oct-2-enoyl-CoA. Octanoyl-CoA + FAD <=> trans-Oct-2-enoyl-CoA + FADH2 (R03777, EC 1.3.99.-). Catalysed by acyl-CoA dehydrogenase: fadE.
(18) trans-Oct-2-enoyl-CoA <=> (S)-3-Hydroxyoctanoyl-CoA. (S)-3-Hydroxyoctanoyl-CoA <=> trans-Oct-2-enoyl-CoA + H2O (R04746, EC 4.2.1.17). Catalysed by enoyl-CoA hydratase: paaF; 3-hydroxyacyl-CoA dehydrogenase / enoyl-CoA hydratase / 3-hydroxybutyryl-CoA epimerase: fadJ; 3-hydroxyacyl-CoA dehydrogenase / enoyl-CoA hydratase / 3-hydroxybutyryl-CoA epimerase / enoyl-CoA isomerase: fadB.
(19) (S)-3-Hydroxyoctanoyl-CoA <=> 3-Oxooctanoyl-CoA. (S)-3-Hydroxyoctanoyl-CoA + NAD+ <=> 3-Oxooctanoyl-CoA + NADH + H+ (R04745, EC 1.1.1.35). Catalysed by 3-hydroxyacyl-CoA dehydrogenase / enoyl-CoA hydratase / 3-hydroxybutyryl-CoA epimerase: fadJ; 3-hydroxyacyl-CoA dehydrogenase / enoyl-CoA hydratase / 3-hydroxybutyryl-CoA epimerase / enoyl-CoA isomerase: fadB.
(20) 3-Oxooctanoyl-CoA <=> Hexanoyl-CoA + Acetyl-CoA. Hexanoyl-CoA + Acetyl-CoA <=> CoA + 3-Oxooctanoyl-CoA (R04747, EC 2.3.1.16). Catalysed by acetyl-CoA acyltransferase: fadI, fadA.
(21) Hexanoyl-CoA => trans-Hex-2-enoyl-CoA. Hexanoyl-CoA + FAD <=> trans-Hex-2-enoyl-CoA + FADH2 (R04751, EC 1.3.99.-). Catalysed by acyl-CoA dehydrogenase: fadE.
(22) trans-Hex-2-enoyl-CoA <=> (S)-Hydroxyhexanoyl-CoA. (S)-Hydroxyhexanoyl-CoA <=> trans-Hex-2-enoyl-CoA + H2O (R04749, EC 4.2.1.17). Catalysed by enoyl-CoA hydratase: paaF; 3-hydroxyacyl-CoA dehydrogenase / enoyl-CoA hydratase / 3-hydroxybutyryl-CoA epimerase: fadJ; 3-hydroxyacyl-CoA dehydrogenase / enoyl-CoA hydratase / 3-hydroxybutyryl-CoA epimerase / enoyl-CoA isomerase: fadB.
(23) (S)-Hydroxyhexanoyl-CoA <=> 3-Oxohexanoyl-CoA. (S)-Hydroxyhexanoyl-CoA + NAD+ <=> 3-Oxohexanoyl-CoA + NADH + H+ (R04748, EC 1.1.1.35). Catalysed by 3-hydroxyacyl-CoA dehydrogenase / enoyl-CoA hydratase / 3-hydroxybutyryl-CoA epimerase: fadJ; 3-hydroxyacyl-CoA dehydrogenase / enoyl-CoA hydratase / 3-hydroxybutyryl-CoA epimerase / enoyl-CoA isomerase: fadB.
(24) 3-Oxohexanoyl-CoA <=> Butanoyl-CoA + Acetyl-CoA. Acetyl-CoA + Butanoyl-CoA <=> CoA + 3-Oxohexanoyl-CoA (R01177, EC 2.3.1.16, 2.3.1.9). Catalysed by acetyl-CoA C-acetyltransferase: RQP59_19050; acetyl-CoA acyltransferase: fadI, fadA.
(25) Butanoyl-CoA => Crotonoyl-CoA. Butanoyl-CoA + FAD <=> FADH2 + Crotonoyl-CoA (R01175, EC 1.3.99.-). Catalysed by acyl-CoA dehydrogenase: fadE.
(26) Crotonoyl-CoA <=> (S)-3-Hydroxybutanoyl-CoA. (S)-3-Hydroxybutanoyl-CoA <=> Crotonoyl-CoA + H2O (R03026, EC 4.2.1.17). Catalysed by enoyl-CoA hydratase: paaF; 3-hydroxyacyl-CoA dehydrogenase / enoyl-CoA hydratase / 3-hydroxybutyryl-CoA epimerase: fadJ; 3-hydroxyacyl-CoA dehydrogenase / enoyl-CoA hydratase / 3-hydroxybutyryl-CoA epimerase / enoyl-CoA isomerase: fadB.
(27) (S)-3-Hydroxybutanoyl-CoA <=> Acetoacetyl-CoA. (S)-3-Hydroxybutanoyl-CoA + NAD+ <=> Acetoacetyl-CoA + NADH + H+ (R01975, EC 1.1.1.35). Catalysed by 3-hydroxyacyl-CoA dehydrogenase / enoyl-CoA hydratase / 3-hydroxybutyryl-CoA epimerase: fadJ; 3-hydroxyacyl-CoA dehydrogenase / enoyl-CoA hydratase / 3-hydroxybutyryl-CoA epimerase / enoyl-CoA isomerase: fadB.
(28) Acetoacetyl-CoA <=> Acetyl-CoA. 2 Acetyl-CoA <=> CoA + Acetoacetyl-CoA (R00238, EC 2.3.1.16, 2.3.1.9). Catalysed by acetyl-CoA C-acetyltransferase: RQP59_19050; acetyl-CoA acyltransferase: fadI, fadA.

## Further reactions
  Hexadecanoic acid <=> Palmitoyl-CoA. ATP + Hexadecanoic acid + CoA <=> AMP + Palmitoyl-CoA + Diphosphate (R01280, EC 6.2.1.3). Catalysed by long-chain-fatty-acid---CoA ligase: fadD (RQP59_11020).
  (S)-3-Hydroxybutanoyl-CoA <=> (R)-3-Hydroxybutanoyl-CoA (R03276, EC 5.1.2.3). Catalysed by 3-hydroxyacyl-CoA dehydrogenase / enoyl-CoA hydratase / 3-hydroxybutyryl-CoA epimerase: fadJ; 3-hydroxyacyl-CoA dehydrogenase / enoyl-CoA hydratase / 3-hydroxybutyryl-CoA epimerase / enoyl-CoA isomerase: fadB.
  Acyl-carrier protein + Long-chain fatty acid <=> Long-chain acyl-[acyl-carrier protein]. ATP + Long-chain fatty acid + Acyl-carrier protein <=> AMP + Diphosphate + Long-chain acyl-[acyl-carrier protein] (R01406, EC 6.2.1.20). Catalysed by acyl-[acyl-carrier-protein]-phospholipid O-acyltransferase / long-chain-fatty-acid--[acyl-carrier-protein] ligase: aas (RQP59_18990).
  cis,cis-3,6-Dodecadienoyl-CoA <=> trans,cis-Lauro-2,6-dienoyl-CoA (R04756, EC 5.3.3.8). Catalysed by 3-hydroxyacyl-CoA dehydrogenase / enoyl-CoA hydratase / 3-hydroxybutyryl-CoA epimerase / enoyl-CoA isomerase: fadB.
  Primary alcohol <=> Aldehyde. Primary alcohol + NAD+ <=> Aldehyde + NADH + H+ (R00623, EC 1.1.1.1). Catalysed by acetaldehyde dehydrogenase / alcohol dehydrogenase: adhE (RQP59_11595); alcohol dehydrogenase, propanol-preferring: adhP (RQP59_12530).

## Modules complete in this genome
  beta-Oxidation, acyl-CoA synthesis (M00086)
  beta-Oxidation (M00087)
